One subsystem of Path2Models BMID000000141011, a genome-scale metabolic model of Nasonia vitripennis: 16 reactions and 18 genes.
The model assigns no subsystems; reactions are grouped by the KEGG pathway of their KEGG reaction, so a group may be only a fragment of its pathway. Arrows are two-way because the pipeline did not curate directions.

1. acetyl-CoA:acetoacetyl-CoA C-acetyltransferase (thioester-hydrolysing, carboxymethyl-forming), EC 2.3.3.10, 4.1.3.5
   H(+) + CoA + (3S)-3-hydroxy-3-methylglutaryl-CoA(5-) <-> acetoacetyl-CoA(4-) + H2O + acetyl-CoA(4-)  (intracellular)
   Genes: Hmgs

2. Acetyl-CoA:acetyl-CoA C-acetyltransferase, EC 2.3.1.16, 2.3.1.9
   CoA + acetoacetyl-CoA(4-) <-> 2 acetyl-CoA(4-)  (intracellular)
   Genes: Acat1 or Acat2

3. (R)-Mevalonate:NADP+ oxidoreductase (CoA acylating), EC 1.1.1.34
   2 H(+) + (3S)-3-hydroxy-3-methylglutaryl-CoA(5-) + 2 NADPH <-> CoA + (R)-mevalonate + 2 NADP(+)  (intracellular)
   Genes: Hmgcr

4. ATP:(R)-mevalonate 5-phosphotransferase, EC 2.7.1.36
   H(+) + (R)-5-phosphonatomevalonate(3-) + ADP <-> ATP + (R)-mevalonate  (intracellular)
   Genes: LOC100124176

5. Isopentenyl-diphosphate delta3-delta2-isomerase, EC 5.3.3.2
   Dimethylallyl diphosphate <-> Isopentenyl diphosphate  (intracellular)
   Genes: Idi

6. ATP:(R)-5-diphosphomevalonate carboxy-lyase (adding ATP; isopentenyl-diphosphate-forming), EC 4.1.1.33
   H(+) + CO(2) + ADP + Isopentenyl diphosphate + phosphate <-> ATP + (R)-Mevalonate-5-diphosphate  (intracellular)
   Genes: Mvd

7. ATP:(R)-5-phosphomevalonate phosphotransferase, EC 2.7.4.2
   (R)-Mevalonate-5-diphosphate + ADP <-> H(+) + ATP + (R)-5-phosphonatomevalonate(3-)  (intracellular)
   Genes: Pmvk

8. GPPSYN-RXN, EC 2.5.1.1, 2.5.1.10, 2.5.1.29
   Dimethylallyl diphosphate + Isopentenyl diphosphate <-> Geranyl diphosphate + diphosphate(3-)  (intracellular)
   Genes: Fpps or qm

9. Geranyl-diphosphate:isopentenyl-diphosphate geranyltrans-transferase, EC 2.5.1.1, 2.5.1.10, 2.5.1.29
   Geranyl diphosphate + Isopentenyl diphosphate <-> diphosphate(3-) + Farnesyl diphosphate  (intracellular)
   Genes: Fpps or qm

10. trans,trans-Farnesyl-diphosphate:isopentenyl-diphosphate farnesyltranstransferase, EC 2.5.1.29
   Farnesyl diphosphate + Isopentenyl diphosphate <-> diphosphate(3-) + Geranylgeranyl diphosphate  (intracellular)
   Genes: qm

11. (2E,6E)-farnesyl-diphosphate:isopentenyl-diphosphate cistransferase (adding 10-55 isopentenyl units), EC 2.5.1.87
   Farnesyl diphosphate + Isopentenyl diphosphate <-> diphosphate(3-) + Dehydrodolichol diphosphate  (intracellular)
   Genes: Dhdds

12. (2E,6E)-farnesyl-diphosphate:isopentenyl-diphosphate farnesyltranstransferase (adding 7 isopentenyl units), EC 2.5.1.91
   H(+) + Farnesyl diphosphate + 7 Isopentenyl diphosphate <-> 7 diphosphate(3-) + all-trans-decaprenyl diphosphate  (intracellular)
   Genes: qless or Pdss2

13. farnesyl-diphosphate:protein-cysteine farnesyltransferase, EC 2.5.1.58
   Farnesyl diphosphate + Protein-cysteine <-> diphosphate(3-) + S-Farnesyl protein  (intracellular)
   Genes: Fnta

14. CAAX protease, EC 3.4.22.-, 3.4.24.84
   H2O + S-Farnesyl protein <-> a peptide + Protein C-terminal S-farnesyl-L-cysteine  (intracellular)
   Genes: Sras or LOC100124109

15. S-Adenosyl-L-methionine:protein-C-terminal-S-farnesyl-L-cysteine O-methyltransferase, EC 2.1.1.100
   S-adenosyl-L-homocysteine + Protein C-terminal S-farnesyl-L-cysteine methyl ester <-> S-adenosyl-L-methionine + Protein C-terminal S-farnesyl-L-cysteine  (intracellular)
   Genes: ste14

16. S-(2E,6E)-farnesyl-L-cysteine oxidase, EC 1.8.3.5, 1.8.3.6
   H2O + dioxygen + S-(2E,6E)-farnesyl-L-cysteine <-> (2E,6E)-farnesal + hydrogen peroxide + L-cysteine zwitterion  (intracellular)
   Genes: 100678416

Subsystem: Terpenoid backbone biosynthesis